Organism: Streptomyces roseochromogenus subsp. oscitans DS 12.976. Proteins placed by automatic annotation (unreviewed entries).

Member: N-acetylmuramic acid 6-phosphate etherase (EC 4.2.1.126). Genes: murQ (M878_23900, V6KG06)
  N-acetyl-D-muramate 6-phosphate + H2O = N-acetyl-D-glucosamine 6-phosphate + (R)-lactate [RHEA:26410]

Pathway: N-acetylmuramate degradation (amino-sugar metabolism) in Streptomyces roseochromogenus subsp. oscitans DS 12.976.
